# Cell cycle > interphase > DNA replication > telomere replication > telomere integrity maintenance complex

Organism: Ostreococcus lucimarinus
Source: MapMan bin assignment (Mercator4 X4, Ensembl Plants 39)

Cell cycle > interphase > DNA replication > telomere replication > telomere integrity maintenance complex > STN1 component (1):
OSTLU_31053

Cell cycle > interphase > DNA replication > telomere replication > telomere integrity maintenance complex > TEN1 component (1):
OSTLU_26325

Identifier: 13.2.2.5.2
Parent bin: Cell cycle > interphase > DNA replication > telomere replication
Child terms with annotated genes: Cell cycle > interphase > DNA replication > telomere replication > telomere integrity maintenance complex > STN1 component (1); Cell cycle > interphase > DNA replication > telomere replication > telomere integrity maintenance complex > TEN1 component (1)
